Vesicle trafficking > endocytic trafficking > ESCRT-mediated sorting > ESCRT-II complex > component VPS22
Cenchrus purpureus, MapMan bin assignment (PLAZA 5.0)

Identifier: 22.4.1.2.1
Parent bin: Vesicle trafficking > endocytic trafficking > ESCRT-mediated sorting > ESCRT-II complex

Genes assigned to this bin (7):
GWHGAORA007472 GWHGAORA029408 GWHGAORA029422 GWHGAORA034409 GWHGAORA036532 GWHGAORA048338 GWHGAORA057051
